Amino acid metabolism > degradation > arginine
Lactuca sativa, MapMan bin assignment (PLAZA 5.0)

Identifier: 4.2.1
Parent bin: Amino acid metabolism > degradation
Child terms with annotated genes: Amino acid metabolism > degradation > arginine > arginase (1); Amino acid metabolism > degradation > arginine > urease (1); Amino acid metabolism > degradation > arginine > urease accessory protein activities (2)

Amino acid metabolism > degradation > arginine > arginase (1):
- Lsat_1_v5_gn_4_43080

Amino acid metabolism > degradation > arginine > urease (1):
- Lsat_1_v5_gn_4_2961

Amino acid metabolism > degradation > arginine > urease accessory protein activities (2):
Lsat_1_v5_gn_1_96721, Lsat_1_v5_gn_6_96480
